# Protein translocation > chloroplast > inner envelope TIC translocation system > TIC-20 complex

Organism: Malus domestica
Source: MapMan bin assignment (PLAZA 5.0)

Protein translocation > chloroplast > inner envelope TIC translocation system > TIC-20 complex > component Tic20-I/IV (4):
- MD08G1024700
- MD09G1093200
- MD15G1022400
- MD17G1083300

Protein translocation > chloroplast > inner envelope TIC translocation system > TIC-20 complex > component Tic100 (2):
MD03G1134600 MD11G1157100

Protein translocation > chloroplast > inner envelope TIC translocation system > TIC-20 complex > component Tic56 (2):
MD12G1177900, MD04G1164400

Identifier: 23.1.3.1
Parent bin: Protein translocation > chloroplast > inner envelope TIC translocation system
Child terms with annotated genes: Protein translocation > chloroplast > inner envelope TIC translocation system > TIC-20 complex > component Tic20-I/IV (4); Protein translocation > chloroplast > inner envelope TIC translocation system > TIC-20 complex > component Tic100 (2); Protein translocation > chloroplast > inner envelope TIC translocation system > TIC-20 complex > component Tic56 (2)
